Organism: Magnolia biondii
Source: MapMan bin assignment (PLAZA 5.0)

Genes assigned to this bin (1):
- MBI13_g01620_MAGBIO

MapMan bin: Protein biosynthesis > organelle machinery > plastidial ribosome > plastidial ribosome-associated proteins > ribosome biogenesis factor (CGL20)
Identifier: 17.7.2.3.5
Parent bin: Protein biosynthesis > organelle machinery > plastidial ribosome > plastidial ribosome-associated proteins
